Organism: Clostridium cadaveris. Proteins placed by automatic annotation (unreviewed entries).

Sub-pathway: CDP-diacylglycerol from sn-glycerol 3-phosphate
Step 3 of 3: phosphatidate cytidylyltransferase (EC 2.7.7.41). Genes: SAMN04487885_101233 (A0A1I2JA46)
  a 1,2-diacyl-sn-glycero-3-phosphate + CTP + H(+) = a CDP-1,2-diacyl-sn-glycerol + diphosphate [RHEA:16229]

Pathway: CDP-diacylglycerol biosynthesis (phospholipid metabolism) in Clostridium cadaveris.
